Tetrahydrofolate biosynthesis in Thermosynechococcus sichuanensis E542

Class: Cofactor biosynthesis. Proteins placed by automatic annotation (unreviewed entries).

Sub-pathway: 2-amino-4-hydroxy-6-hydroxymethyl-7,8-dihydropteridine diphosphate from 7,8-dihydroneopterin triphosphate
Step 3 of 4: dihydroneopterin aldolase (EC 4.1.2.25). Genes: folB (D3A95_13355, A0A7D6IMZ9)
  7,8-dihydroneopterin = 6-hydroxymethyl-7,8-dihydropterin + glycolaldehyde [RHEA:10540]
Step 4 of 4: 2-amino-4-hydroxy-6-hydroxymethyldihydropteridine diphosphokinase (EC 2.7.6.3). Genes: folK (D3A95_00965, A0A7D6IQF0)
  6-hydroxymethyl-7,8-dihydropterin + ATP = (7,8-dihydropterin-6-yl)methyl diphosphate + AMP + H(+) [RHEA:11412]

Sub-pathway: 7,8-dihydrofolate from 2-amino-4-hydroxy-6-hydroxymethyl-7,8-dihydropteridine diphosphate and 4-aminobenzoate
Step 1 of 2: dihydropteroate synthase (EC 2.5.1.15). Genes: folP (D3A95_11090, A0A7D6ESR8)
  (7,8-dihydropterin-6-yl)methyl diphosphate + 4-aminobenzoate = 7,8-dihydropteroate + diphosphate [RHEA:19949]
